Organism: Saccharopolyspora phatthalungensis. Proteins placed by automatic annotation (unreviewed entries).

Member: glutamate--cysteine ligase (EC 6.3.2.2). Genes: egtA (BJ970_005446, A0A840Q5X7)
  L-cysteine + L-glutamate + ATP = gamma-L-glutamyl-L-cysteine + ADP + phosphate + H(+) [RHEA:13285]
Member: L-histidine N(alpha)-methyltransferase (EC 2.1.1.44). Genes: egtD (BJ970_005449, A0A840QH96)
  L-histidine + 3 S-adenosyl-L-methionine = hercynine + 3 S-adenosyl-L-homocysteine + 3 H(+) [RHEA:38471]
Member: gamma-glutamyl hercynylcysteine S-oxide synthase (EC 1.14.99.50). Genes: egtB (BJ970_005447, A0A840QJF4)
  gamma-L-glutamyl-L-cysteine + hercynine + O2 = gamma-L-glutamyl-hercynylcysteine S-oxide + H2O [RHEA:42672]
Member: gamma-glutamyl hercynylcysteine S-oxide hydrolase (EC 3.5.1.118). Genes: egtC (BJ970_005448, A0A840QAX5)
  gamma-L-glutamyl-hercynylcysteine S-oxide + H2O = S-(hercyn-2-yl)-L-cysteine S-oxide + L-glutamate [RHEA:42684]

Pathway: ergothioneine biosynthesis (amino-acid biosynthesis) in Saccharopolyspora phatthalungensis.
